beta-Alanine metabolism - Corynebacterium silvaticum
KEGG pathway csil00410
Organism: Corynebacterium silvaticum (Prokaryotes > Bacteria > Actinomycetota > Corynebacterium)
Derived from the reference map by orthology, which does not show that the pathway is active here.
Class: Metabolism > Metabolism of other amino acids

## Reactions
beta-Alanine <=> 3-Oxopropanoate. beta-Alanine + 2-Oxoglutarate <=> 3-Oxopropanoate + L-Glutamate (R00908, EC 2.6.1.19). Catalysed by 4-aminobutyrate aminotransferase / (S)-3-amino-2-methylpropionate transaminase / 5-aminovalerate transaminase: CBE74_11745.
beta-Alanine => Pantothenate. ATP + (R)-Pantoate + beta-Alanine <=> AMP + Diphosphate + Pantothenate (R02473, EC 6.3.2.1). Catalysed by pantoate--beta-alanine ligase: CBE74_10240.
